One subsystem of AGORA2 Bifidobacterium longum ERR2230133, a genome-scale metabolic model of Bifidobacterium longum ERR2230133, version 2.01: 11 reactions and 10 genes.

- N6-(1,2-Dicarboxyethyl)-AMP ⇌ AMP + Fumarate in the cytosol. adenylsuccinate lyase (EC 4.3.2.2), encoded by ERR2230133.contigs.RAST.CDS.545.
- (S)-2-[5-Amino-1-(5-phospho-D-ribosyl)imidazole-4-carboxamido]succinate ⇌ 5-Amino-1-(5-Phospho-D-ribosyl)imidazole-4-carboxamide + Fumarate in the cytosol. adenylosuccinate lyase (EC 4.3.2.2), encoded by ERR2230133.contigs.RAST.CDS.545.
- 10-Formyltetrahydrofolate + 5-Amino-1-(5-Phospho-D-ribosyl)imidazole-4-carboxamide ⇌ 5-Formamido-1-(5-phospho-D-ribosyl)imidazole-4-carboxamide + 5,6,7,8-Tetrahydrofolate in the cytosol. Phosphoribosylaminoimidazolecarboxamide Formyltransferase (EC 2.1.2.3), encoded by ERR2230133.contigs.RAST.CDS.456 and ERR2230133.contigs.RAST.CDS.456.
- H2O + IMP ⇌ 5-Formamido-1-(5-phospho-D-ribosyl)imidazole-4-carboxamide in the cytosol. IMP Cyclohydrolase (EC 2.1.2.3, 3.5.4.10), encoded by ERR2230133.contigs.RAST.CDS.456 and ERR2230133.contigs.RAST.CDS.456.
- L-glutamine + H2O + 5-Phospho-alpha-D-ribose 1-diphosphate → L-glutamate + Diphosphate + 5-Phospho-beta-D-ribosylamine in the cytosol. Glutamine Phosphoribosyldiphosphate Amidotransferase (EC 2.4.2.14), encoded by ERR2230133.contigs.RAST.CDS.1938.
- ATP + Glycine + 5-Phospho-beta-D-ribosylamine → ADP + N1-(5-Phospho-D-ribosyl)glycinamide + H+ + phosphate in the cytosol. phosphoribosylglycinamide synthetase (EC 6.3.4.13), encoded by ERR2230133.contigs.RAST.CDS.1940.
- ATP + Formate + N1-(5-Phospho-D-ribosyl)glycinamide → ADP + N2-Formyl-N1-(5-phospho-D-ribosyl)glycinamide + H+ + phosphate in the cytosol. GAR transformylase-T (EC 2.1.2.-), encoded by ERR2230133.contigs.RAST.CDS.1920.
- ATP + N2-Formyl-N1-(5-phospho-D-ribosyl)glycinamide + L-glutamine + H2O → ADP + 2-(Formamido)-N1-(5-phospho-D-ribosyl)acetamidine + L-glutamate + H+ + phosphate in the cytosol. Phosphoribosylformylglycinamidine Synthase (EC 6.3.5.3), encoded by ERR2230133.contigs.RAST.CDS.1923 and ERR2230133.contigs.RAST.CDS.1923 and unknown gene.
- ATP + 2-(Formamido)-N1-(5-phospho-D-ribosyl)acetamidine → ADP + 5-amino-1-(5-phospho-D-ribosyl)imidazole + 2 H+ + phosphate in the cytosol. phosphoribosylaminoimidazole synthase (EC 6.3.3.1), encoded by ERR2230133.contigs.RAST.CDS.1939.
- 5-amino-1-(5-phospho-D-ribosyl)imidazole + ATP + Bicarbonate → 5-amino-1-(5-phospho-D-ribosyl)imidazole-4-carboxylate + ADP + H+ + phosphate in the cytosol. Phosphoribosylaminoimidazole carboxylase (EC 4.1.1.21), encoded by ERR2230133.contigs.RAST.CDS.1947 and ERR2230133.contigs.RAST.CDS.1946.
- 5-amino-1-(5-phospho-D-ribosyl)imidazole-4-carboxylate + L-aspartate + ATP → (S)-2-[5-Amino-1-(5-phospho-D-ribosyl)imidazole-4-carboxamido]succinate + ADP + H+ + phosphate in the cytosol. phosphoribosylaminoimidazolesuccinocarboxamide synthase (EC 6.3.2.6), encoded by ERR2230133.contigs.RAST.CDS.1922.

Subsystem: Purine synthesis